A KEGG organism pathway
Organism: Acidithiobacillus ferriphilus (Prokaryotes > Bacteria > other Pseudomonadota > Acidithiobacillus)
Projected from a reference pathway through KEGG orthologs, so not all of it need apply to this organism.

Reaction sequence 1
1) 5-Phospho-alpha-D-ribose 1-diphosphate + L-Glutamine => 5-Phosphoribosylamine. 5-Phosphoribosylamine + Diphosphate + L-Glutamate <=> L-Glutamine + 5-Phospho-alpha-D-ribose 1-diphosphate + H2O (R01072, EC 2.4.2.14). Catalysed by amidophosphoribosyltransferase: purF (K1Y48_00500).
2) 5-Phosphoribosylamine => 5'-Phosphoribosylglycinamide. ATP + 5-Phosphoribosylamine + Glycine <=> ADP + Orthophosphate + 5'-Phosphoribosylglycinamide (R04144, EC 6.3.4.13). Catalysed by phosphoribosylamine---glycine ligase: purD (K1Y48_01390).
3) 5'-Phosphoribosylglycinamide => 5'-Phosphoribosyl-N-formylglycinamide. 10-Formyltetrahydrofolate + 5'-Phosphoribosylglycinamide <=> Tetrahydrofolate + 5'-Phosphoribosyl-N-formylglycinamide (R04325, EC 2.1.2.2). Catalysed by phosphoribosylglycinamide formyltransferase 1: purN (K1Y48_12300). Alternatively: Formate + ATP + 5'-Phosphoribosylglycinamide <=> ADP + Orthophosphate + 5'-Phosphoribosyl-N-formylglycinamide (R06974, EC 6.3.1.21). Catalysed by phosphoribosylglycinamide formyltransferase 2: purT (K1Y48_00030).
4) 5'-Phosphoribosyl-N-formylglycinamide => 2-(Formamido)-N1-(5'-phosphoribosyl)acetamidine. ATP + 5'-Phosphoribosyl-N-formylglycinamide + L-Glutamine + H2O <=> ADP + Orthophosphate + 2-(Formamido)-N1-(5'-phosphoribosyl)acetamidine + L-Glutamate (R04463, EC 6.3.5.3). Catalysed by phosphoribosylformylglycinamidine synthase: purL (K1Y48_09360).
5) 2-(Formamido)-N1-(5'-phosphoribosyl)acetamidine => Aminoimidazole ribotide. ATP + 2-(Formamido)-N1-(5'-phosphoribosyl)acetamidine <=> ADP + Orthophosphate + Aminoimidazole ribotide (R04208, EC 6.3.3.1). Catalysed by phosphoribosylformylglycinamidine cyclo-ligase: purM (K1Y48_12295).
6) Aminoimidazole ribotide => 5-Carboxyamino-1-(5-phospho-D-ribosyl)imidazole. ATP + Aminoimidazole ribotide + HCO3- <=> ADP + Orthophosphate + 5-Carboxyamino-1-(5-phospho-D-ribosyl)imidazole (R07404, EC 6.3.4.18). Catalysed by 5-(carboxyamino)imidazole ribonucleotide synthase: K1Y48_07670.
7) 5-Carboxyamino-1-(5-phospho-D-ribosyl)imidazole <=> 1-(5-Phospho-D-ribosyl)-5-amino-4-imidazolecarboxylate (R07405, EC 5.4.99.18). Catalysed by 5-(carboxyamino)imidazole ribonucleotide mutase: purE (K1Y48_07665).
8) 1-(5-Phospho-D-ribosyl)-5-amino-4-imidazolecarboxylate <=> 1-(5'-Phosphoribosyl)-5-amino-4-(N-succinocarboxamide)-imidazole. ATP + 1-(5-Phospho-D-ribosyl)-5-amino-4-imidazolecarboxylate + L-Aspartate <=> ADP + Orthophosphate + 1-(5'-Phosphoribosyl)-5-amino-4-(N-succinocarboxamide)-imidazole (R04591, EC 6.3.2.6). Catalysed by phosphoribosylaminoimidazole-succinocarboxamide synthase: K1Y48_09355.
9) 1-(5'-Phosphoribosyl)-5-amino-4-(N-succinocarboxamide)-imidazole <=> 1-(5'-Phosphoribosyl)-5-amino-4-imidazolecarboxamide. 1-(5'-Phosphoribosyl)-5-amino-4-(N-succinocarboxamide)-imidazole <=> Fumarate + 1-(5'-Phosphoribosyl)-5-amino-4-imidazolecarboxamide (R04559, EC 4.3.2.2). Catalysed by adenylosuccinate lyase: purB (K1Y48_09350).
10) 1-(5'-Phosphoribosyl)-5-amino-4-imidazolecarboxamide => 1-(5'-Phosphoribosyl)-5-formamido-4-imidazolecarboxamide. 10-Formyltetrahydrofolate + 1-(5'-Phosphoribosyl)-5-amino-4-imidazolecarboxamide <=> Tetrahydrofolate + 1-(5'-Phosphoribosyl)-5-formamido-4-imidazolecarboxamide (R04560, EC 2.1.2.3). Catalysed by phosphoribosylaminoimidazolecarboxamide formyltransferase / IMP cyclohydrolase: purH (K1Y48_01385).
11) 1-(5'-Phosphoribosyl)-5-formamido-4-imidazolecarboxamide <=> IMP. IMP + H2O <=> 1-(5'-Phosphoribosyl)-5-formamido-4-imidazolecarboxamide (R01127, EC 3.5.4.10). Catalysed by phosphoribosylaminoimidazolecarboxamide formyltransferase / IMP cyclohydrolase: purH.

Reaction sequence 2
1) IMP => Xanthosine 5'-phosphate. IMP + NAD+ + H2O <=> Xanthosine 5'-phosphate + NADH + H+ (R01130, EC 1.1.1.205). Catalysed by IMP dehydrogenase: guaB (K1Y48_10365).
2) Xanthosine 5'-phosphate => GMP. ATP + Xanthosine 5'-phosphate + Ammonia <=> AMP + Diphosphate + GMP (R01230, EC 6.3.5.2). Catalysed by GMP synthase (glutamine-hydrolysing): guaA (K1Y48_10370). Alternatively: ATP + Xanthosine 5'-phosphate + L-Glutamine + H2O <=> AMP + Diphosphate + GMP + L-Glutamate (R01231, EC 6.3.5.2). Catalysed by GMP synthase (glutamine-hydrolysing): guaA.
3) GMP <=> GDP. ATP + GMP <=> ADP + GDP (R00332, EC 2.7.4.8). Catalysed by guanylate kinase: gmk (K1Y48_00665).
4) GDP <=> GTP. ATP + GDP <=> ADP + GTP (R00330, EC 2.7.4.6). Catalysed by nucleoside-diphosphate kinase: ndk (K1Y48_12145).

Reaction sequence 3
1) IMP => N6-(1,2-Dicarboxyethyl)-AMP. GTP + IMP + L-Aspartate <=> GDP + Orthophosphate + N6-(1,2-Dicarboxyethyl)-AMP (R01135, EC 6.3.4.4). Catalysed by adenylosuccinate synthase: K1Y48_12335.
2) N6-(1,2-Dicarboxyethyl)-AMP => AMP. N6-(1,2-Dicarboxyethyl)-AMP <=> Fumarate + AMP (R01083, EC 4.3.2.2). Catalysed by adenylosuccinate lyase: purB.
3) AMP <=> ADP. ATP + AMP <=> 2 ADP (R00127, EC 2.7.4.3). Catalysed by adenylate kinase: K1Y48_08025.
4) ADP <=> ATP. ATP + NDP <=> ADP + Nucleoside triphosphate (R00331, EC 2.7.4.6). Catalysed by nucleoside-diphosphate kinase: ndk.

Reaction sequence 4
1) ADP => dADP. dADP + Thioredoxin disulfide + H2O <=> Thioredoxin + ADP (R02017, EC 1.17.4.1). Catalysed by ribonucleoside-diphosphate reductase alpha chain: K1Y48_02045; ribonucleoside-diphosphate reductase beta chain: K1Y48_02050.
2) dADP <=> dATP. ATP + dADP <=> ADP + dATP (R01137, EC 2.7.4.6). Catalysed by nucleoside-diphosphate kinase: ndk.
3) New starting compound: GDP => dGDP. dGDP + Thioredoxin disulfide + H2O <=> GDP + Thioredoxin (R02019, EC 1.17.4.1). Catalysed by ribonucleoside-diphosphate reductase alpha chain: K1Y48_02045; ribonucleoside-diphosphate reductase beta chain: K1Y48_02050.
4) dGDP <=> dGTP. ATP + dGDP <=> ADP + dGTP (R01857, EC 2.7.4.6). Catalysed by nucleoside-diphosphate kinase: ndk.
5) New starting compound: CDP => dCDP. dCDP + Thioredoxin disulfide + H2O <=> Thioredoxin + CDP (R02024, EC 1.17.4.1). Catalysed by ribonucleoside-diphosphate reductase alpha chain: K1Y48_02045; ribonucleoside-diphosphate reductase beta chain: K1Y48_02050.
6) dCDP => dCTP. ATP + dCDP <=> ADP + dCTP (R02326, EC 2.7.4.6). Catalysed by nucleoside-diphosphate kinase: ndk.
7) New starting compound: UDP => dUDP. dUDP + Thioredoxin disulfide + H2O <=> Thioredoxin + UDP (R02018, EC 1.17.4.1). Catalysed by ribonucleoside-diphosphate reductase alpha chain: K1Y48_02045; ribonucleoside-diphosphate reductase beta chain: K1Y48_02050.
8) dUDP => dUTP. ATP + dUDP <=> ADP + dUTP (R02331, EC 2.7.4.6). Catalysed by nucleoside-diphosphate kinase: ndk.

Reaction sequence 5 (genes listed for only part of it)
1) AMP => IMP. Reaction R00181. No gene is listed for this step.
2) IMP => Inosine. IMP + H2O <=> Inosine + Orthophosphate (R01126, EC 3.1.3.5). Catalysed by 5'/3'-nucleotidase: surE (K1Y48_02305).
3) From the substrate of step 1: AMP => Adenosine. AMP + H2O <=> Adenosine + Orthophosphate (R00183, EC 3.1.3.5). Catalysed by 5'/3'-nucleotidase: surE.
4) Adenosine => Inosine. Adenosine + H2O <=> Inosine + Ammonia (R01560, EC 3.5.4.4). Catalysed by purine-nucleoside/S-methyl-5'-thioadenosine phosphorylase / adenosine deaminase: pgeF (K1Y48_02550).
5) Inosine <=> Hypoxanthine. Inosine + Orthophosphate <=> Hypoxanthine + alpha-D-Ribose 1-phosphate (R01863, EC 2.4.2.1). Catalysed by purine-nucleoside/S-methyl-5'-thioadenosine phosphorylase / adenosine deaminase: pgeF.
6) Hypoxanthine => Xanthine. Reaction R01768 or R01769. No gene is listed for this step.
7) Xanthine => Urate. Reaction R02103 or R02107. No gene is listed for this step.

Reaction sequence 6 (genes listed for only part of it)
1) GMP => Guanosine. GMP + H2O <=> Guanosine + Orthophosphate (R01227, EC 3.1.3.5). Catalysed by 5'/3'-nucleotidase: surE.
2) Guanosine <=> Guanine. Guanosine + Orthophosphate <=> Guanine + alpha-D-Ribose 1-phosphate (R02147, EC 2.4.2.1). Catalysed by purine-nucleoside/S-methyl-5'-thioadenosine phosphorylase / adenosine deaminase: pgeF.
3) Guanine => Xanthine. Reaction R01676. No gene is listed for this step.
4) Xanthine => Urate. Reaction R02103 or R02107. No gene is listed for this step.

Further reactions
- D-Ribose 5-phosphate => 5-Phospho-alpha-D-ribose 1-diphosphate. ATP + D-Ribose 5-phosphate <=> AMP + 5-Phospho-alpha-D-ribose 1-diphosphate (R01049, EC 2.7.6.1). Catalysed by ribose-phosphate pyrophosphokinase: K1Y48_02960.
- Hypoxanthine => IMP. IMP + Diphosphate <=> Hypoxanthine + 5-Phospho-alpha-D-ribose 1-diphosphate (R01132, EC 2.4.2.8). Catalysed by hypoxanthine phosphoribosyltransferase: K1Y48_08445.
- dAMP <=> dADP. ATP + dAMP <=> ADP + dADP (R01547, EC 2.7.4.3). Catalysed by adenylate kinase: K1Y48_08025.
- dAMP <=> Deoxyadenosine. dAMP + H2O <=> Deoxyadenosine + Orthophosphate (R02088, EC 3.1.3.5). Catalysed by 5'/3'-nucleotidase: surE.
- Adenosine <=> AMP. ATP + Adenosine <=> ADP + AMP (R00185, EC 2.7.1.20). Catalysed by adenosine kinase: K1Y48_08765.
- Adenosine <=> Adenine. Adenosine + Orthophosphate <=> Adenine + alpha-D-Ribose 1-phosphate (R01561, EC 2.4.2.1). Catalysed by purine-nucleoside/S-methyl-5'-thioadenosine phosphorylase / adenosine deaminase: pgeF.
- Xanthine => Xanthosine 5'-phosphate. Xanthosine 5'-phosphate + Diphosphate <=> Xanthine + 5-Phospho-alpha-D-ribose 1-diphosphate (R02142, EC 2.4.2.8). Catalysed by hypoxanthine phosphoribosyltransferase: K1Y48_08445.
- Xanthosine 5'-phosphate => Xanthosine. Xanthosine 5'-phosphate + H2O <=> Xanthosine + Orthophosphate (R02719, EC 3.1.3.5). Catalysed by 5'/3'-nucleotidase: surE.
- P1,P4-Bis(5'-adenosyl)tetraphosphate => ADP. P1,P4-Bis(5'-adenosyl)tetraphosphate + H2O <=> 2 ADP (R00125, EC 3.6.1.41). Catalysed by bis(5'-nucleosyl)-tetraphosphatase (symmetrical): K1Y48_00970.
- ATP => dATP. ATP + Formate <=> dATP + CO2 + H2O (R11634, EC 1.1.98.6). Catalysed by ribonucleoside-triphosphate reductase (formate): K1Y48_04855.
- Guanine => GMP. GMP + Diphosphate <=> Guanine + 5-Phospho-alpha-D-ribose 1-diphosphate (R01229, EC 2.4.2.8). Catalysed by hypoxanthine phosphoribosyltransferase: K1Y48_08445.
- dGTP => dGMP. dGTP + H2O <=> dGMP + Diphosphate (R01855, EC 3.6.1.-). Catalysed by XTP/dITP diphosphohydrolase: rdgB (K1Y48_09445).
- dGMP <=> Deoxyguanosine. dGMP + H2O <=> Deoxyguanosine + Orthophosphate (R01968, EC 3.1.3.5). Catalysed by 5'/3'-nucleotidase: surE.
- dGMP <=> dGDP. ATP + dGMP <=> ADP + dGDP (R02090, EC 2.7.4.8). Catalysed by guanylate kinase: gmk.
- N6-Succino-2-amino-2'-deoxyadenylate => dZMP. N6-Succino-2-amino-2'-deoxyadenylate <=> dZMP + Fumarate (R12851, EC 4.3.2.2). Catalysed by adenylosuccinate lyase: purB.
- dZMP => dZDP. dZMP + ATP <=> dZDP + ADP (R12852, EC 2.7.4.8). Catalysed by guanylate kinase: gmk.
- dZDP => dZTP. dZDP + ATP <=> dZTP + ADP (R12853, EC 2.7.4.6). Catalysed by nucleoside-diphosphate kinase: ndk.
- dGTP => Deoxyguanosine. dGTP + H2O <=> Deoxyguanosine + Triphosphate (R01856, EC 3.1.5.1). Catalysed by dGTPase: K1Y48_09960.
- GTP => Guanosine 3'-diphosphate 5'-triphosphate. ATP + GTP <=> AMP + Guanosine 3'-diphosphate 5'-triphosphate (R00429, EC 2.7.6.5). Catalysed by GTP diphosphokinase / guanosine-3',5'-bis(diphosphate) 3'-diphosphatase: K1Y48_00655.
- Guanosine 3'-diphosphate 5'-triphosphate <=> Guanosine 3',5'-bis(diphosphate). Guanosine 3'-diphosphate 5'-triphosphate + H2O <=> Guanosine 3',5'-bis(diphosphate) + Orthophosphate (R03409, EC 3.6.1.11, 3.6.1.40). Catalysed by exopolyphosphatase / guanosine-5'-triphosphate,3'-diphosphate pyrophosphatase: K1Y48_00420.
- Guanosine 3',5'-bis(diphosphate) <=> GDP. Guanosine 3',5'-bis(diphosphate) + H2O <=> GDP + Diphosphate (R00336, EC 3.1.7.2). Catalysed by GTP diphosphokinase / guanosine-3',5'-bis(diphosphate) 3'-diphosphatase: K1Y48_00655.
- GTP => dGTP. GTP + Formate <=> dGTP + CO2 + H2O (R11633, EC 1.1.98.6). Catalysed by ribonucleoside-triphosphate reductase (formate): K1Y48_04855.
- IDP <=> ITP. ATP + IDP <=> ADP + ITP (R00722, EC 2.7.4.6). Catalysed by nucleoside-diphosphate kinase: ndk.
- ITP => IMP. ITP + H2O <=> IMP + Diphosphate (R00720, EC 3.6.1.66). Catalysed by XTP/dITP diphosphohydrolase: rdgB.
- alpha-D-Ribose 1-phosphate <=> D-Ribose 5-phosphate (R01057, EC 5.4.2.2). Catalysed by phosphoglucomutase: K1Y48_01495.
- XTP => Xanthosine 5'-phosphate. XTP + H2O <=> Xanthosine 5'-phosphate + Diphosphate (R02720, EC 3.6.1.66). Catalysed by XTP/dITP diphosphohydrolase: rdgB.
- dIDP <=> dITP. ATP + dIDP <=> ADP + dITP (R03530, EC 2.7.4.6). Catalysed by nucleoside-diphosphate kinase: ndk.
- dITP => 2'-Deoxyinosine 5'-phosphate. dITP + H2O <=> 2'-Deoxyinosine 5'-phosphate + Diphosphate (R03531, EC 3.6.1.66). Catalysed by XTP/dITP diphosphohydrolase: rdgB.
- 3'-AMP => Adenosine. 3'-AMP + H2O <=> Adenosine + Orthophosphate (R01562, EC 3.1.3.6). Catalysed by 5'/3'-nucleotidase: surE.
- Guanosine 3'-phosphate => Guanosine. Guanosine 3'-phosphate + H2O <=> Guanosine + Orthophosphate (R02148, EC 3.1.3.6). Catalysed by 5'/3'-nucleotidase: surE.
- Sulfate => Adenylyl sulfate. ATP + Sulfate <=> Diphosphate + Adenylyl sulfate (R00529, EC 2.7.7.4). Catalysed by sulfate adenylyltransferase subunit 1: K1Y48_08665; sulfate adenylyltransferase subunit 2: cysD (K1Y48_08670); sulfate adenylyltransferase: sat (K1Y48_09555).

Name of this pathway: Purine metabolism - Acidithiobacillus ferriphilus
KEGG pathway afp00230
Class: Metabolism > Nucleotide metabolism

Modules complete in this genome
- De novo purine biosynthesis, PRPP + glutamine => IMP (M00048)
- Adenine ribonucleotide biosynthesis, IMP => ADP,ATP (M00049)
- Guanine ribonucleotide biosynthesis, IMP => GDP,GTP (M00050)
- Deoxyribonucleotide biosynthesis, ADP/GDP/CDP/UDP => dATP/dGTP/dCTP/dUTP (M00053)
- PRPP biosynthesis, ribose-5P => PRPP (M00005)
